Pathway: Ribosome - Afipia carboxydohydrogena
KEGG pathway pcax03010
Organism: Afipia carboxydohydrogena (Prokaryotes > Bacteria > Alphaproteobacteria > Afipia)
Genes are placed on KEGG's reference pathway by orthology. The organism may not use every step.
Class: Genetic Information Processing > Translation

Genes
- AFIC_000698: 16S ribosomal RNA [K01977]
- AFIC_000701: 23S ribosomal RNA [K01980]
- rrf (AFIC_000702): 5S ribosomal RNA [K01985]
- rpsA (AFIC_000065): 30S ribosomal protein S1 [K02945]
- AFIC_001581: 30S ribosomal protein S2 [K02967]
- rpsC (AFIC_001332): 30S ribosomal protein S3 [K02982]
- rpsD (AFIC_001196): 30S ribosomal protein S4 [K02986]
- rpsE (AFIC_001343): 30S ribosomal protein S5 [K02988]
- rpsF (AFIC_001914): 30S ribosomal protein S6 [K02990]
- rpsG (AFIC_001322): 30S ribosomal protein S7 [K02992]
- rpsH (AFIC_001340): 30S ribosomal protein S8 [K02994]
- rpsI (AFIC_001525): 30S ribosomal protein S9 [K02996]
- rpsJ (AFIC_001325): 30S ribosomal protein S10 [K02946]
- rpsK (AFIC_001349): 30S ribosomal protein S11 [K02948]
- rpsL (AFIC_001321): 30S ribosomal protein S12 [K02950]
- rpsM (AFIC_001348): 30S ribosomal protein S13 [K02952]
- rpsN (AFIC_001339): 30S ribosomal protein S14 [K02954]
- rpsO (AFIC_000032): 30S ribosomal protein S15 [K02956]
- rpsQ (AFIC_001335): 30S ribosomal protein S17 [K02961]
- rpsR (AFIC_001915): 30S ribosomal protein S18 [K02963]
- rpsS (AFIC_001330): 30S ribosomal protein S19 [K02965]
- rpsT (AFIC_003160): 30S ribosomal protein S20 [K02968]
- rplA (AFIC_001312): 50S ribosomal protein L1 [K02863]
- rplB (AFIC_001329): 50S ribosomal protein L2 [K02886]
- rplD (AFIC_001327): 50S ribosomal protein L4 [K02926]
- rplE (AFIC_001338): 50S ribosomal protein L5 [K02931]
- rplF (AFIC_001341): 50S ribosomal protein L6 [K02933]
- rplI (AFIC_001917): 50S ribosomal protein L9 [K02939]
- rplJ (AFIC_001313): 50S ribosomal protein L10 [K02864]
- rplK (AFIC_001311): 50S ribosomal protein L11 [K02867]
- rplL (AFIC_001314): 50S ribosomal protein L7/L12 [K02935]
- rplM (AFIC_001524): 50S ribosomal protein L13 [K02871]
- rplN (AFIC_001336): 50S ribosomal protein L14 [K02874]
- rplP (AFIC_001333): 50S ribosomal protein L16 [K02878]
- rplQ (AFIC_001351): 50S ribosomal protein L17 [K02879]
- rplR (AFIC_001342): 50S ribosomal protein L18 [K02881]
- rplS (AFIC_000304): 50S ribosomal protein L19 [K02884]
- rplT (AFIC_000140): 50S ribosomal protein L20 [K02887]
- rplU (AFIC_003037): 50S ribosomal protein L21 [K02888]
- rplV (AFIC_001331): 50S ribosomal protein L22 [K02890]
- AFIC_001328: 50S ribosomal protein L23 [K02892]
- rplX (AFIC_001337): 50S ribosomal protein L24 [K02895]
- AFIC_002732: 50S ribosomal protein L25/general stress protein Ctc [K02897]
- rpmA (AFIC_003038): 50S ribosomal protein L27 [K02899]
- rpmC (AFIC_001334): 50S ribosomal protein L29 [K02904]
- rpmD (AFIC_001344): 50S ribosomal protein L30 [K02907]
- rpmE (AFIC_002846): 50S ribosomal protein L31 [K02909]
- rpmF (AFIC_000360): 50S ribosomal protein L32 [K02911]
- rpmG (AFIC_001426): 50S ribosomal protein L33 [K02913]
- rpmH (AFIC_000555): 50S ribosomal protein L34 [K02914]
- rpmI (AFIC_000139): 50S ribosomal protein L35 [K02916]
- ykgO (AFIC_000822): type B 50S ribosomal protein L36 [K02919]
